L-cysteine biosynthesis in Brevibacillus nitrificans

Class: Amino-acid biosynthesis. Proteins placed by automatic annotation (unreviewed entries).

Sub-pathway: L-cysteine from L-serine
Step 1 of 2: serine O-acetyltransferase (EC 2.3.1.30). Genes: cysE (EDM59_28770, A0A3M8CU67)
  L-serine + acetyl-CoA = O-acetyl-L-serine + CoA [RHEA:24560]
Step 2 of 2: cysteine synthase (EC 2.5.1.47). Genes: cysK (EDM59_30585, A0A3M8CQ65), cysK (EDM59_17170, A0A3M8D994), cysK (EDM59_10300, A0A3M8DF01)
  O-acetyl-L-serine + hydrogen sulfide = L-cysteine + acetate [RHEA:14829]
